Organism: Tetragenococcus halophilus subsp. halophilus. Proteins placed by automatic annotation (unreviewed entries).

Sub-pathway: glycine from L-serine
Step 1 of 1: glycine hydroxymethyltransferase (EC 2.1.2.1). Genes: glyA (TEHN7118_1160, A0A2H6CTP9)
  (6R)-5,10-methylene-5,6,7,8-tetrahydrofolate + glycine + H2O = (6S)-5,6,7,8-tetrahydrofolate + L-serine [RHEA:15481]

Pathway: glycine biosynthesis (amino-acid biosynthesis) in Tetragenococcus halophilus subsp. halophilus.
